# Sulfur relay system - Pseudoalteromonas carrageenovora
KEGG pathway pcar04122
Organism: Pseudoalteromonas carrageenovora (Prokaryotes > Bacteria > other Gammaproteobacteria > Pseudoalteromonas)
Derived from the reference map by orthology, which does not show that the pathway is active here.
Class: Genetic Information Processing > Folding, sorting and degradation

Interactions and regulation (reference wiring, genes placed by orthology)
  Key: -> activation, -| inhibition, => induced expression, =| repressed expression, --- binding, -+- dissociation, ..> indirect effect, -/- lost interaction, ... state change.
  PC2016_0399 [iscS]/PC2016_1162 [iscS] -> PC2016_0475 [TST]
  PC2016_0399 [iscS]/PC2016_1162 [iscS] -> PC2016_0009 [tusA]
  PC2016_0009 [tusA] -> PC2016_1755 [tusD]
  PC2016_1755 [tusD] -> PC2016_1756 [tusC]; PC2016_1758 [tusE]
  PC2016_1758 [tusE] -> PC2016_1762 [mnmA] (binding/association)
  PC2016_1833 [moaD] --- PC2016_0505 [moeB]/PC2016_1843 [moeB]
  PC2016_1833 [moaD] -> PC2016_1832 [MOCS2B]
  PC2016_0399 [iscS]/PC2016_1162 [iscS] -> PC2016_0505 [moeB]/PC2016_1843 [moeB]
  PC2016_1757 [tusB] -> PC2016_1756 [tusC]
  PC2016_0399 [iscS]/PC2016_1162 [iscS] -> PC2016_2461 [thiI]

Genes
  PC2016_0399: cysteine desulfurase [K04487; EC 2.8.1.7]
  PC2016_1162: cysteine desulfurase [K04487; EC 2.8.1.7]
  PC2016_0475: thiosulfate/3-mercaptopyruvate sulfurtransferase [K01011; EC 2.8.1.1, 2.8.1.2]
  PC2016_0009: tRNA 2-thiouridine synthesizing protein A [K04085; EC 2.8.1.-]
  PC2016_1757: tRNA 2-thiouridine-synthesizing protein [K07237]
  PC2016_1756: sulfurtransferase [K07236]
  PC2016_1755: tRNA 2-thiouridine-synthesizing protein [K07235; EC 2.8.1.-]
  PC2016_1758: tRNA 2-thiouridine synthesizing protein E [K11179; EC 2.8.1.-]
  PC2016_1762: tRNA-specific 2-thiouridylase [K00566; EC 2.8.1.13]
  PC2016_1832: molybdopterin synthase catalytic subunit [K03635; EC 2.8.1.12]
  PC2016_1837: Cyclic pyranopterin monophosphate synthase [K03639; EC 4.1.99.22]
  PC2016_3379: cyclic pyranopterin phosphate synthase [K03639; EC 4.1.99.22]
  PC2016_1833: molybdopterin synthase sulfur carrier subunit [K03636]
  PC2016_0505: Adenylyltransferase and sulfurtransferase [K21029; EC 2.7.7.80]
  PC2016_1843: molybdopterin-synthase adenylyltransferase [K21029; EC 2.7.7.80]
  PC2016_1834: Cyclic pyranopterin monophosphate synthase accessory protein [K03637; EC 4.6.1.17]
  PC2016_1835: Molybdopterin biosynthesis protein B [K03638; EC 2.7.7.75]
  PC2016_2461: thiamine biosynthesis protein ThiI [K03151; EC 2.8.1.4]
  PC2016_0502: thiamine biosynthesis protein ThiS [K03154]
